Siroheme biosynthesis in Nonomuraea rhodomycinica

Class: Porphyrin-containing compound metabolism. Proteins placed by automatic annotation (unreviewed entries).

Sub-pathway: sirohydrochlorin from precorrin-2
Step 1 of 1: precorrin-2 dehydrogenase (EC 1.3.1.76). Genes: cobA (HT134_21110, A0A7Y6MD64)
  precorrin-2 + NAD(+) = sirohydrochlorin + NADH + 2 H(+) [RHEA:15613]
